# Lysine biosynthesis - Brooklawnia propionicigenes
KEGG pathway broo00300
Organism: Brooklawnia propionicigenes (Prokaryotes > Bacteria > Actinomycetota > Brooklawnia)
The steps and any description are KEGG's general ones. This genome's genes are matched to them by orthology.
Class: Metabolism > Amino acid metabolism

## Lysine biosynthesis, succinyl-DAP pathway, aspartate => lysine (module M00016, complete in this genome)
1. L-Aspartate => 4-Phospho-L-aspartate. ATP + L-Aspartate <=> ADP + 4-Phospho-L-aspartate (R00480, EC 2.7.2.4). Catalysed by aspartate kinase: brsh051_09250.
2. 4-Phospho-L-aspartate => L-Aspartate 4-semialdehyde. L-Aspartate 4-semialdehyde + Orthophosphate + NADP+ <=> 4-Phospho-L-aspartate + NADPH + H+ (R02291, EC 1.2.1.11). Catalysed by aspartate-semialdehyde dehydrogenase: asd (brsh051_08310).
3. L-Aspartate 4-semialdehyde => (2S,4S)-4-Hydroxy-2,3,4,5-tetrahydrodipicolinate. L-Aspartate 4-semialdehyde + Pyruvate <=> (2S,4S)-4-Hydroxy-2,3,4,5-tetrahydrodipicolinate + H2O (R10147, EC 4.3.3.7). Catalysed by 4-hydroxy-tetrahydrodipicolinate synthase: dapA (brsh051_06360), brsh051_27120.
4. (2S,4S)-4-Hydroxy-2,3,4,5-tetrahydrodipicolinate => 2,3,4,5-Tetrahydrodipicolinate. 2,3,4,5-Tetrahydrodipicolinate + NAD+ + H2O <=> (2S,4S)-4-Hydroxy-2,3,4,5-tetrahydrodipicolinate + NADH + H+ (R04198, EC 1.17.1.8). Catalysed by 4-hydroxy-tetrahydrodipicolinate reductase: dapB (brsh051_04180). Alternatively: 2,3,4,5-Tetrahydrodipicolinate + NADP+ + H2O <=> (2S,4S)-4-Hydroxy-2,3,4,5-tetrahydrodipicolinate + NADPH + H+ (R04199, EC 1.17.1.8). Catalysed by 4-hydroxy-tetrahydrodipicolinate reductase: dapB.
5. 2,3,4,5-Tetrahydrodipicolinate => N-Succinyl-2-L-amino-6-oxoheptanedioate. Succinyl-CoA + 2,3,4,5-Tetrahydrodipicolinate + H2O <=> CoA + N-Succinyl-2-L-amino-6-oxoheptanedioate (R04365, EC 2.3.1.117). Catalysed by 2,3,4,5-tetrahydropyridine-2,6-dicarboxylate N-succinyltransferase: dapD (brsh051_06430).
6. N-Succinyl-2-L-amino-6-oxoheptanedioate <=> N-Succinyl-LL-2,6-diaminoheptanedioate. N-Succinyl-LL-2,6-diaminoheptanedioate + 2-Oxoglutarate <=> N-Succinyl-2-L-amino-6-oxoheptanedioate + L-Glutamate (R04475, EC 2.6.1.17). Catalysed by acetylornithine/N-succinyldiaminopimelate aminotransferase: brsh051_03140; N-succinyldiaminopimelate aminotransferase: brsh051_00210.
7. N-Succinyl-LL-2,6-diaminoheptanedioate => LL-2,6-Diaminoheptanedioate. N-Succinyl-LL-2,6-diaminoheptanedioate + H2O <=> Succinate + LL-2,6-Diaminoheptanedioate (R02734, EC 3.5.1.18). Catalysed by succinyl-diaminopimelate desuccinylase: dapE (brsh051_06420).
8. LL-2,6-Diaminoheptanedioate <=> meso-2,6-Diaminoheptanedioate (R02735, EC 5.1.1.7). Catalysed by diaminopimelate epimerase: dapF (brsh051_26270).
9. meso-2,6-Diaminoheptanedioate => L-Lysine. meso-2,6-Diaminoheptanedioate <=> L-Lysine + CO2 (R00451, EC 4.1.1.20). Catalysed by diaminopimelate decarboxylase: lysA (brsh051_27750).

## Further reactions
meso-2,6-Diaminoheptanedioate => UDP-N-acetylmuramoyl-L-alanyl-gamma-D-glutamyl-meso-2,6-diaminopimelate. ATP + UDP-N-acetylmuramoyl-L-alanyl-D-glutamate + meso-2,6-Diaminoheptanedioate <=> ADP + Orthophosphate + UDP-N-acetylmuramoyl-L-alanyl-gamma-D-glutamyl-meso-2,6-diaminopimelate (R02788, EC 6.3.2.13). Catalysed by UDP-N-acetylmuramoyl-L-alanyl-D-glutamate--2,6-diaminopimelate ligase: brsh051_05160.
UDP-N-acetylmuramoyl-L-alanyl-gamma-D-glutamyl-meso-2,6-diaminopimelate => UDP-N-acetylmuramoyl-L-alanyl-D-glutamyl-6-carboxy-L-lysyl-D-alanyl-D-alanine. ATP + UDP-N-acetylmuramoyl-L-alanyl-gamma-D-glutamyl-meso-2,6-diaminopimelate + D-Alanyl-D-alanine <=> ADP + Orthophosphate + UDP-N-acetylmuramoyl-L-alanyl-D-glutamyl-6-carboxy-L-lysyl-D-alanyl-D-alanine (R04617, EC 6.3.2.10). Catalysed by UDP-N-acetylmuramoyl-tripeptide--D-alanyl-D-alanine ligase: brsh051_05150.
L-Homoserine <=> L-Aspartate 4-semialdehyde. L-Homoserine + NAD+ <=> L-Aspartate 4-semialdehyde + NADH + H+ (R01773, EC 1.1.1.3). Catalysed by homoserine dehydrogenase: brsh051_27760.
L-Homoserine <=> L-Aspartate 4-semialdehyde. L-Homoserine + NADP+ <=> L-Aspartate 4-semialdehyde + NADPH + H+ (R01775, EC 1.1.1.3). Catalysed by homoserine dehydrogenase: brsh051_27760.

## Modules complete in this genome
Lysine biosynthesis, succinyl-DAP pathway, aspartate => lysine (M00016)
